7-cyano-7-deazaguanine biosynthesis in Thiosulfatimonas sediminis

Class: Purine metabolism. Proteins placed by automatic annotation (unreviewed entries).

Member: 6-carboxytetrahydropterin synthase (EC 4.1.2.50). Genes: THMIRHAS_10830 (A0A6F8PUQ7)
  7,8-dihydroneopterin 3'-triphosphate + H2O = 6-carboxy-5,6,7,8-tetrahydropterin + triphosphate + acetaldehyde + 2 H(+) [RHEA:27966]
Member: 7-carboxy-7-deazaguanine synthase (EC 4.3.99.3). Genes: queE (THMIRHAS_17620, A0A6F8PW96)
  6-carboxy-5,6,7,8-tetrahydropterin + H(+) = 7-carboxy-7-carbaguanine + NH4(+) [RHEA:27974]
Member: 7-cyano-7-deazaguanine synthase (EC 6.3.4.20). Genes: queC (THMIRHAS_10980, A0A6F8PUC4)
  7-carboxy-7-carbaguanine + NH4(+) + 2 ATP = 7-cyano-7-carbaguanine + 2 AMP + 2 diphosphate + 2 H(+) [RHEA:27982]
